Organism: Elaeis guineensis
Source: MapMan bin assignment (PLAZA 5.0)

Genes assigned to this bin (1):
- p5.00_sc00099_p0036

MapMan bin: Cell cycle organisation > mitosis and meiosis > chromosome segregation > kinetochore proteins > NDC80 outer kinetochore complex > component SPC25
Identifier: 13.3.2.3.2.3
Parent bin: Cell cycle organisation > mitosis and meiosis > chromosome segregation > kinetochore proteins > NDC80 outer kinetochore complex
